A KEGG organism pathway
Organism: Planococcus shenhongbingii (Prokaryotes > Bacteria > Bacilli > Planococcus)
Derived from the reference map by orthology, which does not show that the pathway is active here.
Only part of this genome's gene assignments is listed here.

## Reaction sequence 1
1) alpha-D-Glucose => alpha-D-Glucose 6-phosphate. ATP + alpha-D-Glucose <=> ADP + alpha-D-Glucose 6-phosphate (R01786, EC 2.7.1.2). Catalysed by glucokinase: QWY16_04950.
2) alpha-D-Glucose 6-phosphate <=> D-Fructose 6-phosphate (R13199, EC 5.3.1.9). Catalysed by glucose-6-phosphate isomerase: QWY16_14090.
3) D-Fructose 6-phosphate => D-Fructose 1,6-bisphosphate. ATP + D-Fructose 6-phosphate <=> ADP + D-Fructose 1,6-bisphosphate (R00756, EC 2.7.1.11). Catalysed by 6-phosphofructokinase 1: pfkA (QWY16_07245).
4) D-Fructose 1,6-bisphosphate <=> Glycerone phosphate + D-Glyceraldehyde 3-phosphate (R01068, EC 4.1.2.13). Catalysed by fructose-bisphosphate aldolase, class I: QWY16_04505; fructose-bisphosphate aldolase, class II: QWY16_15525, QWY16_19035.
5) Glycerone phosphate <=> D-Glyceraldehyde 3-phosphate. D-Glyceraldehyde 3-phosphate <=> Glycerone phosphate (R01015, EC 5.3.1.1). Catalysed by triosephosphate isomerase (TIM): tpiA (QWY16_06140).
6) D-Glyceraldehyde 3-phosphate <=> 3-Phospho-D-glyceroyl phosphate. D-Glyceraldehyde 3-phosphate + Orthophosphate + NAD+ <=> 3-Phospho-D-glyceroyl phosphate + NADH + H+ (R01061, EC 1.2.1.12, 1.2.1.59). Catalysed by glyceraldehyde 3-phosphate dehydrogenase (phosphorylating): gap (QWY16_06130); glyceraldehyde-3-phosphate dehydrogenase (NAD(P)+) (phosphorylating): QWY16_07310. Alternatively: D-Glyceraldehyde 3-phosphate + Orthophosphate + NADP+ <=> 3-Phospho-D-glyceroyl phosphate + NADPH + H+ (R01063, EC 1.2.1.59). Catalysed by glyceraldehyde-3-phosphate dehydrogenase (NAD(P)+) (phosphorylating): QWY16_07310.
7) 3-Phospho-D-glyceroyl phosphate <=> 3-Phospho-D-glycerate. ATP + 3-Phospho-D-glycerate <=> ADP + 3-Phospho-D-glyceroyl phosphate (R01512, EC 2.7.2.3). Catalysed by phosphoglycerate kinase: QWY16_06135.
8) 3-Phospho-D-glycerate <=> 2-Phospho-D-glycerate. 2-Phospho-D-glycerate <=> 3-Phospho-D-glycerate (R01518, EC 5.4.2.11, 5.4.2.12). Catalysed by 2,3-bisphosphoglycerate-dependent phosphoglycerate mutase: QWY16_00975, QWY16_16675; 2,3-bisphosphoglycerate-independent phosphoglycerate mutase: gpmI (QWY16_06145).
9) 2-Phospho-D-glycerate <=> Phosphoenolpyruvate. 2-Phospho-D-glycerate <=> Phosphoenolpyruvate + H2O (R00658, EC 4.2.1.11). Catalysed by enolase 1/2/3: eno (QWY16_06150).
10) Phosphoenolpyruvate => Pyruvate. ATP + Pyruvate <=> ADP + Phosphoenolpyruvate (R00200, EC 2.7.1.40). Catalysed by pyruvate kinase: pyk (QWY16_07250).

## Reaction sequence 2
1) Oxaloacetate => Phosphoenolpyruvate. ATP + Oxaloacetate <=> ADP + Phosphoenolpyruvate + CO2 (R00341, EC 4.1.1.49). Catalysed by phosphoenolpyruvate carboxykinase (ATP): pckA (QWY16_06735).
2) Phosphoenolpyruvate <=> 2-Phospho-D-glycerate. Reaction R00658 (eno), as in step 9 of reaction sequence 1.
3) 2-Phospho-D-glycerate <=> 3-Phospho-D-glycerate. Reaction R01518 (QWY16_00975, QWY16_16675, gpmI), as in step 8 of reaction sequence 1.
4) 3-Phospho-D-glycerate <=> 3-Phospho-D-glyceroyl phosphate. Reaction R01512 (QWY16_06135), as in step 7 of reaction sequence 1.
5) 3-Phospho-D-glyceroyl phosphate <=> D-Glyceraldehyde 3-phosphate. Reaction R01061 (gap, QWY16_07310), as in step 6 of reaction sequence 1. Alternatively: Reaction R01063 (QWY16_07310), as in step 6 of reaction sequence 1.
6) D-Glyceraldehyde 3-phosphate <=> Glycerone phosphate. Reaction R01015 (tpiA), as in step 5 of reaction sequence 1.
7) Glycerone phosphate + D-Glyceraldehyde 3-phosphate <=> D-Fructose 1,6-bisphosphate. Reaction R01068 (QWY16_04505, QWY16_15525, QWY16_19035), as in step 4 of reaction sequence 1.
8) D-Fructose 1,6-bisphosphate => D-Fructose 6-phosphate. D-Fructose 1,6-bisphosphate + H2O <=> D-Fructose 6-phosphate + Orthophosphate (R00762, EC 3.1.3.11). Catalysed by fructose-1,6-bisphosphatase II: glpX (QWY16_15510); fructose-1,6-bisphosphatase III: QWY16_09795.

## Reaction sequence 3
1) Pyruvate + Thiamin diphosphate => 2-(alpha-Hydroxyethyl)thiamine diphosphate. Pyruvate + Thiamin diphosphate <=> 2-(alpha-Hydroxyethyl)thiamine diphosphate + CO2 (R00014, EC 1.2.4.1). Catalysed by pyruvate dehydrogenase E1 component subunit alpha: pdhA (QWY16_13410); pyruvate dehydrogenase E1 component subunit beta: QWY16_13405.
2) 2-(alpha-Hydroxyethyl)thiamine diphosphate + Enzyme N6-(lipoyl)lysine <=> [Dihydrolipoyllysine-residue acetyltransferase] S-acetyldihydrolipoyllysine + Thiamin diphosphate (R03270, EC 1.2.4.1). Catalysed by pyruvate dehydrogenase E1 component subunit alpha: pdhA; pyruvate dehydrogenase E1 component subunit beta: QWY16_13405.
3) [Dihydrolipoyllysine-residue acetyltransferase] S-acetyldihydrolipoyllysine <=> Acetyl-CoA + Enzyme N6-(dihydrolipoyl)lysine. Acetyl-CoA + Enzyme N6-(dihydrolipoyl)lysine <=> CoA + [Dihydrolipoyllysine-residue acetyltransferase] S-acetyldihydrolipoyllysine (R02569, EC 2.3.1.12). Catalysed by pyruvate dehydrogenase E2 component (dihydrolipoyllysine-residue acetyltransferase): QWY16_04785, QWY16_12310, QWY16_13400.
  Alternative to steps 1-3: Pyruvate => Acetyl-CoA. Pyruvate + CoA + NAD+ <=> Acetyl-CoA + CO2 + NADH + H+ (R00209, EC 1.2.1.104). Catalysed by pyruvate dehydrogenase E1 component subunit alpha: pdhA; pyruvate dehydrogenase E1 component subunit beta: QWY16_13405; dihydrolipoyl dehydrogenase: lpdA (QWY16_08670), lpdA (QWY16_12305), lpdA (QWY16_13395); pyruvate dehydrogenase E2 component (dihydrolipoyllysine-residue acetyltransferase): QWY16_04785, QWY16_12310, QWY16_13400.
4) Enzyme N6-(dihydrolipoyl)lysine <=> Enzyme N6-(lipoyl)lysine. Enzyme N6-(dihydrolipoyl)lysine + NAD+ <=> Enzyme N6-(lipoyl)lysine + NADH + H+ (R07618, EC 1.8.1.4). Catalysed by dihydrolipoyl dehydrogenase: lpdA.

## Further reactions
  alpha-D-Glucose <=> beta-D-Glucose (R01602, EC 5.1.3.3). Catalysed by aldose 1-epimerase: QWY16_03065, QWY16_09605.
  beta-D-Glucose => beta-D-Glucose 6-phosphate. ATP + beta-D-Glucose <=> ADP + beta-D-Glucose 6-phosphate (R01600, EC 2.7.1.2). Catalysed by glucokinase: QWY16_04950.
  alpha-D-Glucose 6-phosphate <=> beta-D-Glucose 6-phosphate (R02739, EC 5.3.1.9). Catalysed by glucose-6-phosphate isomerase: QWY16_14090.
  alpha-D-Glucose 6-phosphate <=> beta-D-Fructose 6-phosphate (R02740, EC 5.3.1.9). Catalysed by glucose-6-phosphate isomerase: QWY16_14090.
  Pyruvate <=> Phosphoenolpyruvate. ATP + Pyruvate + Orthophosphate <=> AMP + Phosphoenolpyruvate + Diphosphate (R00206, EC 2.7.9.1). Catalysed by pyruvate, orthophosphate dikinase: ppdK (QWY16_10615).
  Acetate => Acetyl-CoA. ATP + Acetate + CoA <=> AMP + Diphosphate + Acetyl-CoA (R00235, EC 6.2.1.1). Catalysed by acetyl-CoA synthetase: acsA (QWY16_06950), QWY16_07025, acsA (QWY16_09300).
  Acetaldehyde <=> Acetate. Acetaldehyde + NAD+ + H2O <=> Acetate + NADH + H+ (R00710, EC 1.2.1.3). Catalysed by aldehyde dehydrogenase (NAD+): QWY16_13645.
  Acetaldehyde <=> Acetate. Acetaldehyde + NADP+ + H2O <=> Acetate + NADPH + H+ (R00711, EC 1.2.1.-). Catalysed by aldehyde dehydrogenase: QWY16_16910.
  Ethanol <=> Acetaldehyde. Ethanol + NAD+ <=> Acetaldehyde + NADH + H+ (R00754, EC 1.1.1.1). Catalysed by alcohol dehydrogenase: QWY16_04450; S-(hydroxymethyl)glutathione dehydrogenase / alcohol dehydrogenase: QWY16_15955; alcohol dehydrogenase, propanol-preferring: QWY16_04450, QWY16_19140.
  D-Glucose 1-phosphate <=> alpha-D-Glucose 6-phosphate (R00959, EC 5.4.2.2). Catalysed by phosphoglucomutase: QWY16_05675.

Name of this pathway: Glycolysis / Gluconeogenesis - Planococcus shenhongbingii
KEGG pathway pshe00010
Class: Metabolism > Carbohydrate metabolism

## Modules complete in this genome
  Glycolysis, core module involving three-carbon compounds (M00002)
  Gluconeogenesis, oxaloacetate => fructose-6P (M00003)
  Glycolysis (Embden-Meyerhof pathway), glucose => pyruvate (M00001)
  Pyruvate oxidation, pyruvate => acetyl-CoA (M00307)
